Organism: Cyanidioschyzon merolae
Source: MapMan bin assignment (Mercator4 X4, Ensembl Plants 39)

SR-alpha component (1):
- CYME_CME016C (signal recognition particle receptor alpha subunit)

MapMan bin: Protein translocation > endoplasmic reticulum > co-translational insertion system > SRP (signal recognition particle) receptor complex
Identifier: 23.3.1.2
Parent bin: Protein translocation > endoplasmic reticulum > co-translational insertion system
Child terms with annotated genes: Protein translocation > endoplasmic reticulum > co-translational insertion system > SRP (signal recognition particle) receptor complex > SR-alpha component (1)
